A KEGG organism pathway
Organism: Pectinophora gossypiella (pink bollworm) (Eukaryotes > Animals > Insects > Lepidoptera)
Projected from a reference pathway through KEGG orthologs, so not all of it need apply to this organism.

Reaction sequence 1
1. [Protein]-L-serine => (Xyl)1 (Ser)1. UDP-D-xylose + [Protein]-L-serine <=> UDP + G00154 (R05925, EC 2.4.2.26). Catalysed by protein xylosyltransferase: oxt (126372384).
2. (Xyl)1 (Ser)1 => (Gal)1 (Xyl)1 (Ser)1. UDP-D-galactose + G00154 <=> UDP + G00155 (R05926, EC 2.4.1.133). Catalysed by xylosylprotein 4-beta-galactosyltransferase: beta4GalT7 (126377165).
3. (Gal)1 (Xyl)1 (Ser)1 => (Gal)2 (Xyl)1 (Ser)1. UDP-D-galactose + G00155 <=> UDP + G00156 (R05927, EC 2.4.1.134). Catalysed by galactosylxylosylprotein 3-beta-galactosyltransferase: beta3GalTII (126378464).
4. (Gal)2 (Xyl)1 (Ser)1 => (Gal)2 (GlcA)1 (Xyl)1 (Ser)1. UDP-D-glucuronate + G00156 <=> UDP + G00157 (R05928, EC 2.4.1.135). Catalysed by galactosylgalactosylxylosylprotein 3-beta-glucuronosyltransferase 3: GlcAT-I (126373176).

Reaction sequence 2 (genes listed for only part of it)
1. (Gal)2 (GlcA)1 (Xyl)1 (Ser)1 => (Gal)2 (GalNAc)1 (GlcA)1 (Xyl)1 (Ser)1. Reaction R05929. No gene is listed for this step.
2. (Gal)2 (GalNAc)1 (GlcA)1 (Xyl)1 (Ser)1 => (Gal)2 (GalNAc)1 (GlcA)2 (Xyl)1 (Ser)1. UDP-D-glucuronate + G00158 <=> UDP + G00159 (R05931, EC 2.4.1.226). Catalysed by chondroitin polymerizing factor: Chpf (126376844); chondroitin sulfate synthase: Chsy (126370663).
3. (Gal)2 (GalNAc)1 (GlcA)2 (Xyl)1 (Ser)1 => (Gal)2 (GalNAc)2 (GlcA)2 (Xyl)1 (Ser)1. UDP-N-acetyl-D-galactosamine + G00159 <=> UDP + G00160 (R05932, EC 2.4.1.175). Catalysed by chondroitin polymerizing factor: Chpf; chondroitin sulfate synthase: Chsy.

Other genes on the map
  126381070: carbohydrate sulfotransferase 11 [K01017; EC 2.8.2.5]

This pathway is Glycosaminoglycan biosynthesis - chondroitin sulfate / dermatan sulfate - Pectinophora gossypiella (pink bollworm).
KEGG pathway pgw00532
Class: Metabolism > Glycan biosynthesis and metabolism

Glycosaminoglycans (GAGs) are linear polysaccharide chains consisting of repeating disaccharide units and form proteglycans by covalently attaching to their core proteins. Chondroitin sulfate (CS) is a glycosaminoglycan with the disaccharide unit of beta-D-galactosamine (GalNAc) and beta-D-glucuronic acid (GlcA), and often modified with ester-linked sulfate at certain positions. Dermatan sulfate (DS) is a modified form of CS, in which a portion of D-glucuronate residues is epimerized to L-iduronates (IdoA). CS and DS are linked to serine residues in core proteins via a linkage tetrasaccharide formed by the transfer of xylose and three more residues. The assembly process of CS is initiated by transferring GalNAc residue to the linkage tetrasaccharide. The polymerization is catalyzed by bifunctional enzymes (chondroitin synthases) possessing both beta 1,3 glucuronosyltransferase and beta 1,4 N-acetylgalactosaminyltransferase activities. Chondroitin polymerization also requires the action of the chondroitin polymerizing factor. There are various O-sulfation patterns in CS and DS, where 4-O sulfation and 6-O sulfation of GalNAc and 2-O-sulfation of the uronic acids (GlcA / IdoA) are mainly found.

Modules complete in this genome
  Glycosaminoglycan biosynthesis, linkage tetrasaccharide (M00057)
